Organism: Tarenaya hassleriana
Source: MapMan bin assignment (PLAZA 5.0)

Biosynthesis (8):
THA.LOC104808962 THA.LOC104799032 THA.LOC104799638 THA.LOC104815025 THA.LOC104799637 THA.LOC104811024 THA.LOC104822525 THA.LOC104816382

MapMan bin: Cell wall organisation > pectin > xylogalacturonan
Identifier: 21.3.4
Parent bin: Cell wall organisation > pectin
Child terms with annotated genes: Cell wall organisation > pectin > xylogalacturonan > biosynthesis (8)
